Organism: Alkaliflexus Ai-910, genome GCF_023674465.1 (Bacteroidota); 10 of 11 orthologous groups of one pathway present.

- PrsA, Phosphoribosylpyrophosphate synthetase (COG0462; EC 2.7.6.1): M9189_RS02285 (WP_250724311.1, 313 aa)
- HisG, ATP phosphoribosyltransferase (COG0040; EC 2.4.2.17): M9189_RS01875 (WP_250724224.1, 290 aa)
- HisI2, Phosphoribosyl-ATP pyrophosphohydrolase (COG0140; EC 3.6.1.31): M9189_RS02400 (WP_250724342.1, 200 aa)
- HisI1, Phosphoribosyl-AMP cyclohydrolase (COG0139; EC 3.5.4.19): M9189_RS02400 (WP_250724342.1, 200 aa)
- HisA, Phosphoribosylformimino-5-aminoimidazole carboxamide ribonucleotide (ProFAR) isomerase (COG0106; EC 5.3.1.16): M9189_RS02410 (WP_250724345.1, 244 aa)
- HisF, Imidazole glycerol-phosphate, synthase subunit (COG0107; EC 4.3.2.10): M9189_RS02405 (WP_250724344.1, 252 aa)
- HisH, Imidazole glycerol-phosphate synthase, glutamine amidotransferase subunit (COG0118; EC 4.3.2.10): M9189_RS02415 (WP_250724347.1, 202 aa)
- HisB2, Imidazole glycerol-phosphate dehydratase (COG0131; EC 4.2.1.19): M9189_RS01860 (WP_250724221.1, 376 aa)
- HisB1/GmhB, Histidinol phosphatase, HAD superfamily (COG0241; EC 3.1.3.15): M9189_RS01860 (WP_250724221.1, 376 aa)
- HisD, Histidinol dehydrogenase (COG0141; EC 1.1.1.23): M9189_RS01870 (WP_250724223.1, 428 aa)
Not found in this genome: HIS2 (COG1387)

Pathway or system: Histidine biosynthesis.
